Organism: Rattus norvegicus (translated from human by orthology)
Evidence: text mining, prediction, high-throughput screens or automatic expansion of pathway diagrams; not curated as such by hand

Text-mined or predicted regulation:
1. Transcription factors without a cited paper, each regulates transcription of [this gene product]: A0A8I5ZMQ8, Egr1, Ets1, Fos, Foxa1, Hnf4a [PAZAR, DoRothEA confidence D]

Target: Trappc11
Identifier: A0A0G2K1K5